# Glycolysis / Gluconeogenesis - Neobacillus novalis
KEGG pathway nnv00010
Organism: Neobacillus novalis (Prokaryotes > Bacteria > Bacilli > Neobacillus)
Derived from the reference map by orthology, which does not show that the pathway is active here.
Class: Metabolism > Carbohydrate metabolism

Glycolysis is the process of converting glucose into pyruvate and generating small amounts of ATP (energy) and NADH (reducing power). It is a central pathway that produces important precursor metabolites: six-carbon compounds of glucose-6P and fructose-6P and three-carbon compounds of glycerone-P, glyceraldehyde-3P, glycerate-3P, phosphoenolpyruvate, and pyruvate. Acetyl-CoA, another important precursor metabolite, is produced by oxidative decarboxylation of pyruvate. When the enzyme genes of this pathway are examined in completely sequenced genomes, the reaction steps of three-carbon compounds from glycerone-P to pyruvate form a conserved core module, which is found in almost all organisms and which sometimes contains operon structures in bacterial genomes. Gluconeogenesis is a synthesis pathway of glucose from noncarbohydrate precursors. It is essentially a reversal of glycolysis with minor variations of alternative paths.

Glycolysis (Embden-Meyerhof pathway), glucose => pyruvate (module M00001, complete in this genome)
Step 1: alpha-D-Glucose => alpha-D-Glucose 6-phosphate. ATP + alpha-D-Glucose <=> ADP + alpha-D-Glucose 6-phosphate (R01786, EC 2.7.1.2). Catalysed by glucokinase: QNH39_18940, QNH39_24325, QNH39_03660.
Step 2: alpha-D-Glucose 6-phosphate <=> D-Fructose 6-phosphate (R13199, EC 5.3.1.9). Catalysed by glucose-6-phosphate isomerase: QNH39_21885, QNH39_01325.
Step 3: D-Fructose 6-phosphate => D-Fructose 1,6-bisphosphate. ATP + D-Fructose 6-phosphate <=> ADP + D-Fructose 1,6-bisphosphate (R00756, EC 2.7.1.11). Catalysed by 6-phosphofructokinase 1: pfkA (QNH39_20295).
Step 4: D-Fructose 1,6-bisphosphate <=> Glycerone phosphate + D-Glyceraldehyde 3-phosphate (R01068, EC 4.1.2.13). Catalysed by fructose-bisphosphate aldolase, class I: QNH39_27710; fructose-bisphosphate aldolase, class II: QNH39_27110.
Step 5: Glycerone phosphate <=> D-Glyceraldehyde 3-phosphate. D-Glyceraldehyde 3-phosphate <=> Glycerone phosphate (R01015, EC 5.3.1.1). Catalysed by triosephosphate isomerase (TIM): tpiA (QNH39_13895), tpiA (QNH39_22440).
Step 6: D-Glyceraldehyde 3-phosphate <=> 3-Phospho-D-glyceroyl phosphate. D-Glyceraldehyde 3-phosphate + Orthophosphate + NAD+ <=> 3-Phospho-D-glyceroyl phosphate + NADH + H+ (R01061, EC 1.2.1.12, 1.2.1.59). Catalysed by glyceraldehyde 3-phosphate dehydrogenase (phosphorylating): gap (QNH39_22450); glyceraldehyde-3-phosphate dehydrogenase (NAD(P)+) (phosphorylating): QNH39_20230. Alternatively: D-Glyceraldehyde 3-phosphate + Orthophosphate + NADP+ <=> 3-Phospho-D-glyceroyl phosphate + NADPH + H+ (R01063, EC 1.2.1.59). Catalysed by glyceraldehyde-3-phosphate dehydrogenase (NAD(P)+) (phosphorylating): QNH39_20230.
Step 7: 3-Phospho-D-glyceroyl phosphate <=> 3-Phospho-D-glycerate. ATP + 3-Phospho-D-glycerate <=> ADP + 3-Phospho-D-glyceroyl phosphate (R01512, EC 2.7.2.3). Catalysed by phosphoglycerate kinase: QNH39_22445.
Step 8: 3-Phospho-D-glycerate <=> 2-Phospho-D-glycerate. 2-Phospho-D-glycerate <=> 3-Phospho-D-glycerate (R01518, EC 5.4.2.11, 5.4.2.12). Catalysed by 2,3-bisphosphoglycerate-dependent phosphoglycerate mutase: QNH39_12930, QNH39_05740; 2,3-bisphosphoglycerate-independent phosphoglycerate mutase: gpmI (QNH39_22435).
Step 9: 2-Phospho-D-glycerate <=> Phosphoenolpyruvate. 2-Phospho-D-glycerate <=> Phosphoenolpyruvate + H2O (R00658, EC 4.2.1.11). Catalysed by enolase 1/2/3: eno (QNH39_22430).
Step 10: Phosphoenolpyruvate => Pyruvate. ATP + Pyruvate <=> ADP + Phosphoenolpyruvate (R00200, EC 2.7.1.40). Catalysed by pyruvate kinase: pyk (QNH39_20290).

Gluconeogenesis, oxaloacetate => fructose-6P (module M00003, complete in this genome)
Step 1: Oxaloacetate => Phosphoenolpyruvate. ATP + Oxaloacetate <=> ADP + Phosphoenolpyruvate + CO2 (R00341, EC 4.1.1.49). Catalysed by phosphoenolpyruvate carboxykinase (ATP): pckA (QNH39_20795).
Step 2: Phosphoenolpyruvate <=> 2-Phospho-D-glycerate. Reaction R00658 (eno), as in step 9 of module M00001.
Step 3: 2-Phospho-D-glycerate <=> 3-Phospho-D-glycerate. Reaction R01518 (QNH39_12930, QNH39_05740, gpmI), as in step 8 of module M00001.
Step 4: 3-Phospho-D-glycerate <=> 3-Phospho-D-glyceroyl phosphate. Reaction R01512 (QNH39_22445), as in step 7 of module M00001.
Step 5: 3-Phospho-D-glyceroyl phosphate <=> D-Glyceraldehyde 3-phosphate. Reaction R01061 (gap, QNH39_20230), as in step 6 of module M00001. Alternatively: Reaction R01063 (QNH39_20230), as in step 6 of module M00001.
Step 6: D-Glyceraldehyde 3-phosphate <=> Glycerone phosphate. Reaction R01015 (tpiA), as in step 5 of module M00001.
Step 7: Glycerone phosphate + D-Glyceraldehyde 3-phosphate <=> D-Fructose 1,6-bisphosphate. Reaction R01068 (QNH39_27710, QNH39_27110), as in step 4 of module M00001.
Step 8: D-Fructose 1,6-bisphosphate => D-Fructose 6-phosphate. D-Fructose 1,6-bisphosphate + H2O <=> D-Fructose 6-phosphate + Orthophosphate (R00762, EC 3.1.3.11). Catalysed by fructose-1,6-bisphosphatase II: glpX (QNH39_27095); fructose-1,6-bisphosphatase III: QNH39_04215.

Pyruvate oxidation, pyruvate => acetyl-CoA (module M00307, complete in this genome)
Step 1: Pyruvate + Thiamin diphosphate => 2-(alpha-Hydroxyethyl)thiamine diphosphate. Pyruvate + Thiamin diphosphate <=> 2-(alpha-Hydroxyethyl)thiamine diphosphate + CO2 (R00014, EC 1.2.4.1). Catalysed by pyruvate dehydrogenase E1 component subunit alpha: pdhA (QNH39_08865); pyruvate dehydrogenase E1 component subunit beta: QNH39_08870.
Step 2: 2-(alpha-Hydroxyethyl)thiamine diphosphate + Enzyme N6-(lipoyl)lysine <=> [Dihydrolipoyllysine-residue acetyltransferase] S-acetyldihydrolipoyllysine + Thiamin diphosphate (R03270, EC 1.2.4.1). Catalysed by pyruvate dehydrogenase E1 component subunit alpha: pdhA; pyruvate dehydrogenase E1 component subunit beta: QNH39_08870.
Step 3: [Dihydrolipoyllysine-residue acetyltransferase] S-acetyldihydrolipoyllysine <=> Acetyl-CoA + Enzyme N6-(dihydrolipoyl)lysine. Acetyl-CoA + Enzyme N6-(dihydrolipoyl)lysine <=> CoA + [Dihydrolipoyllysine-residue acetyltransferase] S-acetyldihydrolipoyllysine (R02569, EC 2.3.1.12). Catalysed by pyruvate dehydrogenase E2 component (dihydrolipoyllysine-residue acetyltransferase): QNH39_08875.
- Alternative to steps 1-3: Pyruvate => Acetyl-CoA. Pyruvate + CoA + NAD+ <=> Acetyl-CoA + CO2 + NADH + H+ (R00209, EC 1.2.1.104). Catalysed by pyruvate dehydrogenase E1 component subunit alpha: pdhA; pyruvate dehydrogenase E1 component subunit beta: QNH39_08870; dihydrolipoyl dehydrogenase: lpdA (QNH39_18125), lpdA (QNH39_08880); pyruvate dehydrogenase E2 component (dihydrolipoyllysine-residue acetyltransferase): QNH39_08875. Alternatively: 2 Reduced ferredoxin + Acetyl-CoA + CO2 + 2 H+ <=> 2 Oxidized ferredoxin + Pyruvate + CoA (R01196, EC 1.2.7.1, 1.2.7.11). Catalysed by pyruvate ferredoxin oxidoreductase alpha subunit: QNH39_08585, QNH39_14220; pyruvate ferredoxin oxidoreductase gamma subunit: QNH39_14215, QNH39_08580; 2-oxoglutarate/2-oxoacid ferredoxin oxidoreductase subunit alpha: QNH39_09910, QNH39_07170; 2-oxoglutarate/2-oxoacid ferredoxin oxidoreductase subunit beta: QNH39_09915, QNH39_07175.
Step 4: Enzyme N6-(dihydrolipoyl)lysine <=> Enzyme N6-(lipoyl)lysine. Enzyme N6-(dihydrolipoyl)lysine + NAD+ <=> Enzyme N6-(lipoyl)lysine + NADH + H+ (R07618, EC 1.8.1.4). Catalysed by dihydrolipoyl dehydrogenase: lpdA.

Further reactions
- alpha-D-Glucose <=> beta-D-Glucose (R01602, EC 5.1.3.3). Catalysed by aldose 1-epimerase: QNH39_24020, QNH39_26190.
- beta-D-Glucose => beta-D-Glucose 6-phosphate. ATP + beta-D-Glucose <=> ADP + beta-D-Glucose 6-phosphate (R01600, EC 2.7.1.2). Catalysed by glucokinase: QNH39_18940, QNH39_24325, QNH39_03660.
- alpha-D-Glucose 6-phosphate <=> beta-D-Glucose 6-phosphate (R02739, EC 5.3.1.9). Catalysed by glucose-6-phosphate isomerase: QNH39_21885, QNH39_01325.
- alpha-D-Glucose 6-phosphate <=> beta-D-Fructose 6-phosphate (R02740, EC 5.3.1.9). Catalysed by glucose-6-phosphate isomerase: QNH39_21885, QNH39_01325.
- Pyruvate <=> Phosphoenolpyruvate. ATP + Pyruvate + Orthophosphate <=> AMP + Phosphoenolpyruvate + Diphosphate (R00206, EC 2.7.9.1). Catalysed by pyruvate, orthophosphate dikinase: ppdK (QNH39_15880).
- Acetate => Acetyl-CoA. ATP + Acetate + CoA <=> AMP + Diphosphate + Acetyl-CoA (R00235, EC 6.2.1.1). Catalysed by acetyl-CoA synthetase: QNH39_20450, acsA (QNH39_20510).
- Acetaldehyde <=> Acetate. Acetaldehyde + NAD+ + H2O <=> Acetate + NADH + H+ (R00710, EC 1.2.1.3). Catalysed by aldehyde dehydrogenase (NAD+): QNH39_13695.
- (S)-Lactate <=> Pyruvate. (S)-Lactate + NAD+ <=> Pyruvate + NADH + H+ (R00703, EC 1.1.1.27). Catalysed by L-lactate dehydrogenase: QNH39_18960.
- Ethanol <=> Acetaldehyde. Ethanol + NAD+ <=> Acetaldehyde + NADH + H+ (R00754, EC 1.1.1.1). Catalysed by acetaldehyde dehydrogenase / alcohol dehydrogenase: adhE (QNH39_14190), adhE (QNH39_08435).
- D-Glucose 1-phosphate <=> alpha-D-Glucose 6-phosphate (R00959, EC 5.4.2.2). Catalysed by phosphoglucomutase: QNH39_07240.
- D-Glucose => alpha-D-Glucose 6-phosphate. Protein N(pi)-phospho-L-histidine + D-Glucose <=> Protein histidine + alpha-D-Glucose 6-phosphate (R02738, EC 2.7.1.199). Catalysed by sugar PTS system EIIA component: QNH39_03135; maltose/glucose PTS system EIICB component: malX (QNH39_25815); glucose PTS system EIICBA or EIICB component: ptsG (QNH39_02260).
- Salicin => Salicin 6-phosphate. Protein N(pi)-phospho-L-histidine + Salicin <=> Protein histidine + Salicin 6-phosphate (R04394, EC 2.7.1.-). Catalysed by sugar PTS system EIIA component: QNH39_03135.
- Salicin 6-phosphate => beta-D-Glucose 6-phosphate. Salicin 6-phosphate + H2O <=> Salicyl alcohol + beta-D-Glucose 6-phosphate (R05134, EC 3.2.1.86). Catalysed by 6-phospho-beta-glucosidase: QNH39_24245; 6-phospho-beta-glucosidase: QNH39_24205, QNH39_25880.
- Arbutin => Arbutin 6-phosphate. Protein N(pi)-phospho-L-histidine + Arbutin <=> Protein histidine + Arbutin 6-phosphate (R05132, EC 2.7.1.-). Catalysed by sugar PTS system EIIA component: QNH39_03135.
- Arbutin 6-phosphate => beta-D-Glucose 6-phosphate. Arbutin 6-phosphate + H2O <=> Hydroquinone + beta-D-Glucose 6-phosphate (R05133, EC 3.2.1.86). Catalysed by 6-phospho-beta-glucosidase: QNH39_24245; 6-phospho-beta-glucosidase: QNH39_24205, QNH39_25880.

Modules complete in this genome
- Glycolysis, core module involving three-carbon compounds (M00002)
- Gluconeogenesis, oxaloacetate => fructose-6P (M00003)
- Glycolysis (Embden-Meyerhof pathway), glucose => pyruvate (M00001)
- Pyruvate oxidation, pyruvate => acetyl-CoA (M00307)
